Reactions with no subsystem in Vibrio scophthalmi VS 12
Subsystem of EMBL GEMs Vibrio scophthalmi VS 12, a genome-scale metabolic model of Vibrio scophthalmi VS 12. It holds 16 reactions and 13 genes.

reaction | equation | compartment | EC | gene rule | PMID
ALAD_syn: L-alanine dehydrogenase | H+ + NADH + Ammonium + Pyruvate => L-Alanine + H2O + NAD+ | cytosol | 1.4.1.1 | WP_065430153.1 | -
Growth: Biomass reaction | 0.000215957 10-Formyltetrahydrofolate + 0.497466 L-Alanine + 0.000215957 S-Adenosyl-L-methionine + 0.286451 L-Arginine + 0.233442 L-Asparagine + 0.233442 L-Aspartate + 52.4155 ATP + 0.00504062 Calcium + 0.00504062 Chloride + 0.000557809 CoA + 9.68419e-05 Co2+ + 0.129292 CTP + 0.000686609 Cu2+ + 0.0886878 L-Cysteine + 0.0253397 DATP + 0.0261638 DCTP + 0.0261638 DGTP + 0.0253397 DTTP + 0.000215957 FAD + 0.00650293 Fe2+ + 0.00756142 Fe3+ + 0.254849 L-Glutamine + 0.254849 L-Glutamate + 0.59329 Glycine + 0.208303 GTP + 47.0666 H2O + 0.0917461 L-Histidine + 0.281354 L-Isoleucine + 0.189029 Potassium + 0.436303 L-Leucine + 0.332324 L-Lysine + 0.148832 L-Methionine + 0.00840103 Magnesium + 0.000215957 5,10-Methylenetetrahydrofolate + 0.000669178 Mn2+ + 9.68419e-05 Menaquinol 8 + 0.00177318 NAD+ + 0.000432883 NADP+ + 0.179414 L-Phenylalanine + 0.214074 L-Proline + 0.000215957 Pyridoxal 5'-phosphate + 0.000215957 Riboflavin + 0.208977 L-Serine + 0.004201 Sulfate + 0.000215957 5,6,7,8-Tetrahydrofolate + 0.000215957 Thiamine diphosphate + 0.245675 L-Threonine + 0.0550478 L-Tryptophan + 0.133541 L-Tyrosine + 0.0968419 Undecaprenyl-diphospho-N-acetylmuramoyl-(N-acetylglucosamine)-L-ala-D-glu-meso-2,6-diaminopimeloyl-D-ala-D-ala + 0.139553 UTP + 0.409798 L-Valine + 0.000330231 Zinc => 52.2462 ADP + 52.2462 H+ + 52.242 Phosphate + 0.749462 Diphosphate | cytosol | - | - | -
ALCD3: Alcohol dehydrogenase (propanol) | NAD+ + 1-Propanol <=> H+ + NADH + Propanal | cytosol | 1.1.1.202 | WP_009733785.1 | -
ALCD4y: Alcohol dehydrogenase (butanol) NADP depnedent | NADP+ + Butanol => Butanal + H+ + NADPH | cytosol | 1.1.1, 1.1.1.-, 1.1.1.1 | WP_065431361.1 | -
CMLDC: 4 carboxymuconolactone decarboxylase | 4-Carboxymuconolactone => CO2 + H+ + 5-Oxo-4,5-dihydrofuran-2-acetate | cytosol | 4.1.1.44 | - | -
CPPPGOAN2_1: Oxygen Independent coproporphyrinogen-III oxidase | 2 S-Adenosyl-L-methionine + Coproporphyrinogen III + 2 NADPH + 2 Ferredoxin (oxidized form 4:2) => 2 CO2 + 2 5'-Deoxyadenosine + 2 H+ + 2 L-Methionine + 2 NADP+ + Protoporphyrinogen IX + 2 Ferredoxin (reduced form 4:2) | cytosol | - | WP_065430067.1 | -
FLDR: Flavodoxin reductase (NADPH) | H+ + NADPH + Flavodoxin (oxidized) - obsolete => NADP+ + Flavodoxin (reduced) - obsolete | cytosol | 1.19.1.1, 1.19.1. | (fldA and WP_065431149.1) or (fldB and WP_065431149.1) | -
GRXR: Glutaredoxin reductase | Glutaredoxin (oxidized) + 2 Reduced glutathione => Glutaredoxin (reduced) + Oxidized glutathione | cytosol | 1.8.4.2 | RJD38_RS11025 or RJD38_RS14830 or WP_065431977.1 | -
SCYSSL_1: SCYSSL | 2 Reduced glutathione + S-Sulfo-L-cysteine <=> L-Cysteine + Oxidized glutathione + H+ + Sulfite | cytosol | - | - | -
KARA1i: Acetohydroxy acid isomeroreductase | (S)-2-Acetolactate + H+ + NADPH => (R)-2,3-Dihydroxy-3-methylbutanoate + NADP+ | cytosol | 1.1.1.86 | ilvC | -
KAT2: 3-ketoacyl-CoA thiolase | 3-Oxohexanoyl-CoA + CoA => Acetyl-CoA + Butanoyl-CoA | cytosol | 2.3.1.9 | WP_065429591.1 or WP_065430693.1 | -
KAT3: 3-ketoacyl-CoA thiolase | 3-Oxooctanoyl-CoA + CoA => Acetyl-CoA + Hexanoyl-CoA (n-C6:0CoA) | cytosol | 2.3.1.9 | WP_065429591.1 or WP_065430693.1 | -
KAT4: 3-ketoacyl-CoA thiolase | 3-Oxodecanoyl-CoA + CoA => Acetyl-CoA + Octanoyl-CoA (n-C8:0CoA) | cytosol | 2.3.1.9 | WP_065429591.1 or WP_065430693.1 | -
KAT5: 3-ketoacyl-CoA thiolase | 3-Oxododecanoyl-CoA + CoA => Acetyl-CoA + Decanoyl-CoA (n-C10:0CoA) | cytosol | 2.3.1.9 | WP_065429591.1 or WP_065430693.1 | -
KAT6: 3-ketoacyl-CoA thiolase | 3-Oxotetradecanoyl-CoA + CoA => Acetyl-CoA + Dodecanoyl-CoA (n-C12:0CoA) | cytosol | 2.3.1.9 | WP_065429591.1 or WP_065430693.1 | -
KAT7: 3-ketoacyl-CoA thiolase | 3-Oxohexadecanoyl-CoA + CoA => Acetyl-CoA + Tetradecanoyl-CoA (n-C14:0CoA) | cytosol | 2.3.1.9 | WP_065429591.1 or WP_065430693.1 | -